One subsystem of 2585119.3 (emmamglass/ProbioticsAndWomensHealth), a genome-scale metabolic model of Alistipes dispar: 3 reactions and 1 gene.
The model file names no subsystems; reactions are grouped by the subsystem or pathway that their identifiers have in BiGG, VMH, KEGG or MetaCyc, so a group may be only a fragment of its pathway.

1. (-)-Limonene,NADPH:oxygen oxidoreductase (6-hydroxylating), EC 1.14.13.48
   Limonene + NADPH + O2 + H+ → (-)-trans-Carveol + H2O + NADP  (cytosol)
   Genes: ag:AAC25032

2. Carveol Dehydrogenase, EC 1.1.1.243
   NADP + (-)-trans-Carveol ⇌ Carvol + NADPH + H+  (cytosol)
   Genes: ag:AAC25032

3. (-)-Limonene,NADPH:oxygen oxidoreductase (7-hydroxylating), EC 1.14.13.49
   NADPH + O2 + H+ + Limonene → Perillyl alcohol + H2O + NADP  (cytosol)
   Genes: ag:AAC25032

Subsystem: Monoterpenoid biosynthesis